One subsystem of AGORA2 Clostridium lavalense NLAE zl G277, a genome-scale metabolic model of Clostridium lavalense NLAE zl G277, version 2.01: 5 reactions and 5 genes.

1. Coproporphyrinogen Oxidase (O2 Required), EC 1.3.3.3
   Coproporphyrinogen III + 2 H+ + O2 → 2 CO2 + 2 H2O + Protoporphyrinogen IX  (cytosol)
   Genes: BMY83_RS07370

2. glutamate-1-semialdehyde aminotransferase, EC 5.4.3.8
   L-Glutamate 1-semialdehyde ⇌ 5-Amino-4-oxopentanoate  (cytosol)
   Genes: BMY83_RS04865

3. Porphobilinogen Synthase, EC 4.2.1.24
   2 5-Amino-4-oxopentanoate → 2 H2O + H+ + Porphobilinogen  (cytosol)
   Genes: BMY83_RS04870

4. Hydroxymethylbilane Synthase, EC 2.5.1.61, 4.3.1.8
   H2O + 4 Porphobilinogen → Hydroxymethylbilane + 4 Ammonium  (cytosol)
   Genes: BMY83_RS04855

5. Uroporphyrinogen-Iii Synthase, EC 4.2.1.75
   Hydroxymethylbilane → H2O + Uroporphyrinogen III  (cytosol)
   Genes: BMY83_RS04860

Genes: BMY83_RS07370, BMY83_RS04865, BMY83_RS04855, BMY83_RS04870, BMY83_RS04860

Subsystem: Heme synthesis